Pathway: D-Amino acid metabolism - Paenilisteria weihenstephanensis
KEGG pathway lwi00470
Organism: Paenilisteria weihenstephanensis (Prokaryotes > Bacteria > Bacilli > Paenilisteria)
Derived from the reference map by orthology, which does not show that the pathway is active here.
Class: Metabolism > Metabolism of other amino acids

Reactions
  D-Ornithine <=> 5-Amino-2-oxopentanoic acid. D-Ornithine + 2-Oxo acid <=> 5-Amino-2-oxopentanoic acid + D-Amino acid (R02459, EC 2.6.1.21). Catalysed by D-alanine transaminase: UE46_10090.
  D-Arginine <=> 5-Guanidino-2-oxopentanoate. D-Arginine + 2-Oxo acid <=> 5-Guanidino-2-oxopentanoate + D-Amino acid (R02924, EC 2.6.1.21). Catalysed by D-alanine transaminase: UE46_10090.
  L-Alanine <=> D-Alanine (R00401, EC 5.1.1.1). Catalysed by alanine racemase: UE46_04930.
  D-Alanine <=> Pyruvate. D-Alanine + 2-Oxoglutarate <=> Pyruvate + D-Glutamate (R01148, EC 2.6.1.21). Catalysed by D-alanine transaminase: UE46_10090.
  D-Alanine => D-Alanyl-D-alanine. ATP + 2 D-Alanine <=> ADP + Orthophosphate + D-Alanyl-D-alanine (R01150, EC 6.3.2.4). Catalysed by D-alanine-D-alanine ligase: ddl (UE46_04835).
  D-Alanine <=> Pyruvate. D-Amino acid + Pyruvate <=> 2-Oxo acid + D-Alanine (R01344, EC 2.6.1.21). Catalysed by D-alanine transaminase: UE46_10090.
  D-Alanine => O-D-Alanyl-poly(ribitol phosphate). ATP + D-Alanine + Poly(ribitol phosphate) <=> AMP + Diphosphate + O-D-Alanyl-poly(ribitol phosphate) (R02718, EC 6.1.1.13). Catalysed by D-alanine--poly(phosphoribitol) ligase subunit 1: UE46_12220; D-alanine--poly(phosphoribitol) ligase subunit 2: UE46_12230.
  D-Glutamine => D-Glutamate. D-Glutamine + H2O <=> D-Glutamate + Ammonia (R01579, EC 3.5.1.2). Catalysed by phosphoribosylformylglycinamidine synthase subunit PurQ / glutaminase: UE46_11465.
  D-Glutamate => UDP-N-acetylmuramoyl-L-alanyl-D-glutamate. ATP + UDP-N-acetylmuramoyl-L-alanine + D-Glutamate <=> ADP + Orthophosphate + UDP-N-acetylmuramoyl-L-alanyl-D-glutamate (R02783, EC 6.3.2.9). Catalysed by UDP-N-acetylmuramoylalanine--D-glutamate ligase: murD (UE46_06480).
  L-Glutamate <=> D-Glutamate (R00260, EC 5.1.1.3). Catalysed by glutamate racemase: UE46_07825.
  D-Phenylalanine <=> Phenylpyruvate. D-Phenylalanine + 2-Oxoglutarate <=> Phenylpyruvate + D-Glutamate (R01582, EC 2.6.1.21). Catalysed by D-alanine transaminase: UE46_10090.
  LL-2,6-Diaminoheptanedioate <=> meso-2,6-Diaminoheptanedioate (R02735, EC 5.1.1.7). Catalysed by diaminopimelate epimerase: UE46_06530.
  meso-2,6-Diaminoheptanedioate => L-Lysine. meso-2,6-Diaminoheptanedioate <=> L-Lysine + CO2 (R00451, EC 4.1.1.20). Catalysed by diaminopimelate decarboxylase: UE46_06725.
  D-Lysine => 6-Amino-2-oxohexanoate. D-Lysine + 2-Oxo acid <=> 6-Amino-2-oxohexanoate + D-Amino acid (R02851, EC 2.6.1.21). Catalysed by D-alanine transaminase: UE46_10090.
